Organism: Propionispora hippei DSM 15287. Proteins placed by automatic annotation (unreviewed entries).

Sub-pathway: CDP-diacylglycerol from sn-glycerol 3-phosphate
Step 3 of 3: phosphatidate cytidylyltransferase (EC 2.7.7.41). Genes: SAMN02745170_00857 (A0A1M6D6K1)
  a 1,2-diacyl-sn-glycero-3-phosphate + CTP + H(+) = a CDP-1,2-diacyl-sn-glycerol + diphosphate [RHEA:16229]

Pathway: CDP-diacylglycerol biosynthesis (phospholipid metabolism) in Propionispora hippei DSM 15287.
